A KEGG organism pathway
Organism: Bombus vancouverensis nearcticus (Eukaryotes > Animals > Insects > Hymenoptera)
The steps and any description are KEGG's general ones. This genome's genes are matched to them by orthology.

Genes:
* Ogg1 (117164058): N-glycosylase/DNA lyase [K03660; EC 3.2.2.-, 4.2.99.18]
* Nthl1 (117159154): endonuclease III-like protein 1 [K10773; EC 3.2.2.-, 4.2.99.18]
* Smug (117161995): single-strand selective monofunctional uracil DNA glycosylase [K10800; EC 3.2.2.-]
* 117155119: uncharacterized protein LOC117155119 [K03652; EC 3.2.2.21]
* Tdg (117158113): probable serine/threonine-protein kinase yakA [K20813; EC 3.2.2.29]
* 117163389: G/T mismatch-specific thymine DNA glycosylase-like [K20813; EC 3.2.2.29]
* Rrp1 (117163171): exodeoxyribonuclease [K10771; EC 3.1.11.2]
* PNKP (117160962): uncharacterized protein F21D5.5 isoform X1 [K08073; EC 3.1.3.32, 2.7.1.78]
* gkt (117155670): probable tyrosyl-DNA phosphodiesterase [K10862; EC 3.1.4.-]
* 117160311: DNA polymerase beta-like [K02330; EC 2.7.7.7, 4.2.99.-]
* 117154246: high mobility group protein DSP1-like [K10802]
* Parp1 (117153733): poly [ADP-ribose] polymerase isoform X1 [K24070; EC 2.4.2.30]
* 117158671: uncharacterized protein LOC117158671 isoform X1 [K07759; EC 3.2.1.143]
* 117159216: poly(ADP-ribose) glycohydrolase-like isoform X1 [K07759; EC 3.2.1.143]
* 117161734: ADP-ribose glycohydrolase ARH3-like isoform X1 [K11687; EC 3.2.1.143]
* Aptx (117153638): aprataxin isoform X1 [K10863; EC 3.6.1.70, 3.6.1.71, 3.6.1.72]
* XRCC1 (117158989): DNA repair protein XRCC1 [K10803]
* tam (117155587): DNA polymerase subunit gamma-1, mitochondrial [K02332; EC 2.7.7.7]
* DNApol-gamma35 (117156397): DNA polymerase subunit gamma-2, mitochondrial [K02333]
* DNAlig3 (117160958): DNA ligase 3 isoform X1 [K10776; EC 6.5.1.1]
* PolD1 (117163256): DNA polymerase delta catalytic subunit isoform X1 [K02327; EC 2.7.7.7]
* 117153250: DNA polymerase delta subunit 2-like isoform X1 [K02328]
* 117159477: DNA polymerase delta small subunit-like [K02328]
* 117160718: DNA polymerase delta subunit 3-like isoform X1 [K03504]
* DNApol-epsilon255 (117156058): DNA polymerase epsilon catalytic subunit [K02324; EC 2.7.7.7]
* DNApol-epsilon58 (117158151): DNA polymerase epsilon subunit 2 isoform X1 [K02325; EC 2.7.7.7]
* 117159460: DNA polymerase epsilon subunit 3 [K02326; EC 2.7.7.7]
* PolE4 (117153895): DNA polymerase epsilon subunit 4 [K03506; EC 2.7.7.7]
* PCNA (117161581): proliferating cell nuclear antigen [K04802]
* Gnf1 (117153817): replication factor [K10754]

Name of this pathway: Base excision repair - Bombus vancouverensis nearcticus
KEGG pathway bvan03410
Class: Genetic Information Processing > Replication and repair

Base excision repair (BER) is the predominant DNA damage repair pathway for the processing of small base lesions, derived from oxidation and alkylation damages. BER is normally defined as DNA repair initiated by lesion-specific DNA glycosylases and completed by either of the two sub-pathways: short-patch BER where only one nucleotide is replaced and long-patch BER where 2-13 nucleotides are replaced. Each sub-pathway of BER relies on the formation of protein complexes that assemble at the site of the DNA lesion and facilitate repair in a coordinated fashion. This process of complex formation appears to provide an increase in specificity and efficiency to the BER pathway, thereby facilitating the maintenance of genome integrity by preventing the accumulation of highly toxic repair intermediates.
